Methionine biosynthesis in Candidatus Rhabdochlamydia porcellionis 15C

Genome GCF_015356815.2 (Chlamydiota); 1 of 10 orthologous groups present.

- MetK, S-adenosylmethionine synthetase (COG0192; EC 2.5.1.6): RHAB15C_RS01455 (WP_194845471.1, 391 aa)
  L-methionine + ATP + H2O = S-adenosyl-L-methionine + phosphate + diphosphate
Not found in this genome: ThrA (COG0460), MetA (COG1897), MetC (COG0626), MET2 (COG2021), MET17 (COG2873), MetE (COG0620), MetH1 (COG0646), MetH2 (COG1410), MetK2 (COG1812)
